Protein homeostasis > ubiquitin-proteasome system > 26S proteasome > 20S core particle > beta-type components > component beta type-7
Lolium perenne, MapMan bin assignment (PLAZA 5.0)

Identifier: 19.2.5.1.2.7
Parent bin: Protein homeostasis > ubiquitin-proteasome system > 26S proteasome > 20S core particle > beta-type components

Genes assigned to this bin (2):
- V3.Lp_chr6_0G5542
- V3.Lp_chr7_0.1G9742
